Organism: Fragaria vesca
Source: MapMan bin assignment (PLAZA 5.0)

Genes assigned to this bin (1):
- FvH4_5g20470

MapMan bin: DNA damage response > nucleotide excision repair (NER) > XPF-ERCC1 DNA repair endonuclease complex > endonuclease component XPF
Identifier: 14.6.4.1
Parent bin: DNA damage response > nucleotide excision repair (NER) > XPF-ERCC1 DNA repair endonuclease complex
